One subsystem of EMBL GEMs Streptococcus phocae subsp salmonis C 4, a genome-scale metabolic model of Streptococcus phocae subsp salmonis C 4: 4 reactions and 1 gene.
The model file names no subsystems; reactions are grouped by the subsystem or pathway that their identifiers have in BiGG, VMH, KEGG or MetaCyc, so a group may be only a fragment of its pathway.

reaction | equation | compartment | EC | gene rule | PMID
Benzoylsuccinyl-CoA thiolase | CoA + 4 H+ + O-Succinylbenzoyl-CoA ⇌ Succinyl-CoA + Benzoyl-CoA | cytosol | - | - | -
Benzaldehyde dehydrogenase | H2O + NAD+ + Benzaldehyde → 2 H+ + NADH + Benzoate | cytosol | 1.2.1.29 | WP_037595064.1 | -
Benzoate CoA ligase | ATP + CoA + 4 H+ + Benzoate → AMP + Diphosphate + Benzoyl-CoA | cytosol | 6.2.1.25 | - | -
VNDH 2 | H2O + NAD+ + 4-Hydroxybenzaldehyde → 4-Hydroxybenzoate + 2 H+ + NADH | cytosol | 1.2.1.64 | WP_037595064.1 | -

Subsystem: Aromatic Compound degradation